IMP biosynthesis via salvage pathway in Flavobacterium luteum

Class: Purine metabolism. Proteins placed by automatic annotation (unreviewed entries).

Sub-pathway: IMP from hypoxanthine
Step 1 of 1: hypoxanthine phosphoribosyltransferase (EC 2.4.2.8). Genes: hpt (F6464_09365, A0A7J5ADR0)
  IMP + diphosphate = hypoxanthine + 5-phospho-alpha-D-ribose 1-diphosphate [RHEA:17973]
  GMP + diphosphate = guanine + 5-phospho-alpha-D-ribose 1-diphosphate [RHEA:25424]
